Pathway: Novobiocin biosynthesis - Chryseobacterium shandongense
KEGG pathway csha00401
Organism: Chryseobacterium shandongense (Prokaryotes > Bacteria > Bacteroidota > Chryseobacterium)
The steps and any description are KEGG's general ones. This genome's genes are matched to them by orthology.
Class: Metabolism > Biosynthesis of other secondary metabolites

Reactions
* L-Tyrosine <=> 3-(4-Hydroxyphenyl)pyruvate. L-Tyrosine + 2-Oxoglutarate <=> 3-(4-Hydroxyphenyl)pyruvate + L-Glutamate (R00734, EC 2.6.1.1, 2.6.1.9). Catalysed by aspartate aminotransferase: EG350_09700, EG350_11070, EG350_15790; histidinol-phosphate aminotransferase: hisC (EG350_10295).
* Prephenate => 3-(4-Hydroxyphenyl)pyruvate. Prephenate + NAD+ <=> 3-(4-Hydroxyphenyl)pyruvate + CO2 + NADH + H+ (R01728, EC 1.3.1.12). Catalysed by prephenate dehydrogenase: EG350_13470.
